Organism: Bilophila wadsworthia 3_1_6. Proteins placed by automatic annotation (unreviewed entries).

Member: 6-carboxytetrahydropterin synthase (EC 4.1.2.50). Genes: HMPREF0179_01652 (E5Y639)
  7,8-dihydroneopterin 3'-triphosphate + H2O = 6-carboxy-5,6,7,8-tetrahydropterin + triphosphate + acetaldehyde + 2 H(+) [RHEA:27966]
Member: 7-carboxy-7-deazaguanine synthase (EC 4.3.99.3). Genes: queE (HMPREF0179_02492, E5Y8H4)
  6-carboxy-5,6,7,8-tetrahydropterin + H(+) = 7-carboxy-7-carbaguanine + NH4(+) [RHEA:27974]
Member: 7-cyano-7-deazaguanine synthase (EC 6.3.4.20). Genes: queC (HMPREF0179_02493, E5Y8H5)
  7-carboxy-7-carbaguanine + NH4(+) + 2 ATP = 7-cyano-7-carbaguanine + 2 AMP + 2 diphosphate + 2 H(+) [RHEA:27982]

Pathway: 7-cyano-7-deazaguanine biosynthesis (purine metabolism) in Bilophila wadsworthia 3_1_6.
